# Carbohydrate metabolism > starch metabolism > degradation > sugar translocation

Organism: Pisum sativum
Source: MapMan bin assignment (PLAZA 5.0)

Carbohydrate metabolism > starch metabolism > degradation > sugar translocation > maltose transporter (MEX) (1):
Psat0s2502g0200

Carbohydrate metabolism > starch metabolism > degradation > sugar translocation > glucose transporter (GlcT) (2):
- Psat1g080960
- Psat3g097440

Identifier: 3.2.3.4
Parent bin: Carbohydrate metabolism > starch metabolism > degradation
Child terms with annotated genes: Carbohydrate metabolism > starch metabolism > degradation > sugar translocation > maltose transporter (MEX) (1); Carbohydrate metabolism > starch metabolism > degradation > sugar translocation > glucose transporter (GlcT) (2)
